One subsystem of 2697499.4 (emmamglass/ProbioticsAndWomensHealth), a genome-scale metabolic model of Dietzia massiliensis: 7 reactions and 4 genes.
The model file names no subsystems; reactions are grouped by the subsystem or pathway that their identifiers have in BiGG, VMH, KEGG or MetaCyc, so a group may be only a fragment of its pathway.
The model names genes by KEGG entries, such as ccap:AES38_13995. These are probably homologs, not this organism's own genes.

1. Lycopene Beta-Cyclase, EC 5.5.1.19
   Lycopene => gamma-Carotene  (cytosol)
   Genes: ccap:AES38_13995 or dit:C3V38_13985

2. Prephytoene-Diphosphate Synthase, EC 2.5.1.32, 2.5.1.99
   2 Geranylgeranyl diphosphate => PPi + H+ + Prephytoene diphosphate  (cytosol)
   Genes: noo:FE634_21990 or dit:C3V38_02040

3. Prephytoene-Diphosphate Synthase, EC 2.5.1.32
   Prephytoene diphosphate <=> 15-cis-Phytoene + PPi + H+  (cytosol)
   Genes: noo:FE634_21990 or dit:C3V38_02040

4. PSase, EC 2.5.1.32
   Prephytoene diphosphate <=> Phytoene + PPi + H+  (cytosol)
   Genes: noo:FE634_21990 or dit:C3V38_02040

5. RXN1F-148, EC 5.5.1.-, 5.5.1.19
   delta-Carotene => alpha-Carotene  (cytosol)
   Genes: dit:C3V38_13985

6. RXN-8038, EC 5.5.1.-, 5.5.1.19
   Neurosporene => beta-Zeacarotene  (cytosol)
   Genes: dit:C3V38_13985

7. Carotenoid Beta-End Group Lyase (Decyclizing), EC 5.5.1.19
   beta-Zeacarotene => 7,8-Dihydro-beta-carotene  (cytosol)
   Genes: dit:C3V38_13985

Genes: ccap:AES38_13995, dit:C3V38_13985, noo:FE634_21990, dit:C3V38_02040

Subsystem: Carotenoid biosynthesis